Organism: Hoylesella saccharolytica F0055. Proteins placed by automatic annotation (unreviewed entries).

Sub-pathway: L-lactaldehyde and glycerone phosphate from L-fucose
Step 1 of 3: L-fucose isomerase (EC 5.3.1.25). Genes: fucI (HMPREF9151_01879, L1N658)
  L-fucose = L-fuculose [RHEA:17233]

Pathway: L-fucose degradation (carbohydrate degradation) in Hoylesella saccharolytica F0055.
